Butanoate metabolism in Brachyspira pilosicoli 95/1000

Class: Lipid metabolism. Proteins placed by automatic annotation (unreviewed entries).

Member. Genes: BP951000_0712 (D8IC38)
  butanoate + acetyl-CoA = butanoyl-CoA + acetate [RHEA:30071]
